Pathway: Base excision repair - Bacteroides caecimuris
KEGG pathway bcae03410
Organism: Bacteroides caecimuris (Prokaryotes > Bacteria > Bacteroidota > Bacteroides)
The steps and any description are KEGG's general ones. This genome's genes are matched to them by orthology.
Only part of this genome's gene assignments is listed here.
Class: Genetic Information Processing > Replication and repair

[Genes]
* A4V03_00580: exonuclease III [K01142; EC 3.1.11.2]
* A4V03_00595: hypothetical protein [K01142; EC 3.1.11.2]
* A4V03_04695: deoxyribonuclease IV [K01151; EC 3.1.21.2]
* A4V03_08445: NAD-dependent DNA ligase LigA [K01972; EC 6.5.1.2]
* A4V03_18635: DNA polymerase I [K02335; EC 2.7.7.7]
* A4V03_11485: A\/G-specific adenine glycosylase [K03575; EC 3.2.2.31]
* A4V03_13785: uracil-DNA glycosylase [K03648; EC 3.2.2.27]
* A4V03_12350: endonuclease III [K10773; EC 3.2.2.-, 4.2.99.18]
* A4V03_15880: uracil-DNA glycosylase [K21929; EC 3.2.2.27]
